Organism: Actinidia chinensis
Source: PlantRegMap (part 3 of 3)
Method: promoter scan with the factor's binding motif, no further support

Genes with the motif in their promoter, continued:
Achn377921, Achn322201, Achn203791, Achn121611, Achn208011, Achn225871, Achn025361, Achn149481, Achn130751, Achn077571, Achn143531, Achn358131, Achn018631, Achn333751, Achn091311, Achn303031, Achn157061, Achn345461, Achn186391, Achn006201, Achn025851, Achn375131, Achn302081, Achn272291, Achn208461,
Achn024361, Achn213381, Achn359631, Achn278901, Achn037201, Achn139371, Achn196731, Achn066311, Achn309551, Achn090531, Achn344421, Achn068721, Achn301231, Achn134871, Achn269261, Achn209821, Achn103721, Achn035041, Achn243861, Achn315691, Achn336131, Achn329321, Achn042671, Achn254351, Achn239651,
Achn282531, Achn040201, Achn376421, Achn042261, Achn097321, Achn287761, Achn062241, Achn172671, Achn247241, Achn214301, Achn125181, Achn370741, Achn150021, Achn350531, Achn116831, Achn163481, Achn191461, Achn090711, Achn085091, Achn258161, Achn325211, Achn076251, Achn320501, Achn057981, Achn337991,
Achn218811, Achn154051, Achn280661, Achn165921, Achn144601, Achn369191, Achn044821, Achn032941, Achn156241, Achn148561, Achn009881, Achn089491, Achn199251, Achn155871, Achn186421, Achn313181, Achn133101, Achn309771, Achn348171, Achn343801, Achn111901, Achn115131, Achn114441, Achn016631, Achn080781,
Achn290531, Achn169081, Achn355361, Achn279211, Achn208891, Achn292161, Achn025661, Achn284871, Achn194411, Achn075051, Achn221631, Achn211901, Achn388341, Achn015341, Achn340811, Achn248561, Achn124181, Achn132891, Achn035501, Achn076821, Achn033721, Achn346171, Achn005761, Achn286321, Achn062541,
Achn324821, Achn006941, Achn370181, Achn347191, Achn083611, Achn292921, Achn135221, Achn198621, Achn079781, Achn244191, Achn252451, Achn106951, Achn195871, Achn268611, Achn096901, Achn252291, Achn325341, Achn157691, Achn292301, Achn089731, Achn361891, Achn193631, Achn231101, Achn319881, Achn114931,
Achn104741, Achn081571, Achn306961, Achn187381, Achn304981, Achn046601, Achn126641, Achn003791, Achn259871, Achn053161, Achn209321, Achn364501, Achn092341, Achn390261, Achn299401, Achn199381, Achn355381, Achn356151, Achn109001, Achn173911, Achn296801, Achn108161, Achn227461, Achn094771, Achn305651,
Achn266091, Achn280921, Achn301821, Achn209371, Achn337491, Achn367661, Achn062781, Achn133991, Achn035311, Achn086761, Achn005411, Achn329381, Achn299621, Achn063401, Achn383611, Achn296641, Achn051081, Achn221071, Achn137611, Achn319391, Achn050201, Achn330831, Achn333031, Achn019021, Achn055221,
Achn266381, Achn286681, Achn052711, Achn347071, Achn334771, Achn123031, Achn118271, Achn250091, Achn312061, Achn003401, Achn250521, Achn385181, Achn234951, Achn069091, Achn020841, Achn272831, Achn130221, Achn050671, Achn274191, Achn379771, Achn317351, Achn313221, Achn381501, Achn001791, Achn174331,
Achn337251, Achn045761, Achn260601, Achn287571, Achn217211, Achn158831, Achn041311, Achn252831, Achn262241, Achn051571, Achn051931, Achn369491, Achn111651, Achn312311, Achn027141, Achn264181, Achn311381, Achn028991, Achn316231, Achn383301, Achn044511, Achn274581, Achn262121, Achn202911, Achn294691,
Achn244531, Achn200981, Achn084181, Achn242161, Achn054111, Achn177321, Achn125531, Achn135331, Achn081721, Achn075731, Achn186781, Achn106641, Achn256411, Achn250941, Achn175451, Achn383061, Achn199051, Achn292531, Achn326951, Achn232641, Achn061171, Achn033571, Achn203471, Achn180351, Achn182551,
Achn057561, Achn292891, Achn301401, Achn007941, Achn320691, Achn251291, Achn210741, Achn286611, Achn377601, Achn058651, Achn298341, Achn348231, Achn305811, Achn283791, Achn221661, Achn236221, Achn168581, Achn224581, Achn378171, Achn338601, Achn259641, Achn242091, Achn144741, Achn300891, Achn281681,
Achn384991, Achn051291, Achn093551, Achn294741, Achn232651, Achn045921, Achn361241, Achn290251, Achn255571, Achn014221, Achn316901, Achn231641, Achn047611, Achn227131, Achn341301, Achn075301, Achn379071, Achn253591, Achn370781, Achn010871, Achn112421, Achn158441, Achn163951, Achn140951, Achn178311,
Achn338931, Achn296991, Achn089021, Achn088761, Achn100961, Achn379901, Achn351991, Achn286951, Achn265071, Achn276461, Achn085921, Achn282941, Achn324631, Achn005171, Achn057191, Achn219151, Achn153571, Achn166471, Achn208531, Achn346731, Achn242541, Achn232621, Achn346591, Achn079771, Achn262421,
Achn183631, Achn184691, Achn386911, Achn009581, Achn129331, Achn369611, Achn143651, Achn303551, Achn346181, Achn055151, Achn221311, Achn380581, Achn119781, Achn353651, Achn014741, Achn075511, Achn207241, Achn180441, Achn156611, Achn049281, Achn164431, Achn280221, Achn089201, Achn077751, Achn141601,
Achn001921, Achn263651, Achn295361, Achn211701, Achn128801, Achn321261, Achn209361, Achn365511, Achn386801, Achn363551, Achn210561, Achn354301, Achn062411, Achn118741, Achn209911, Achn360321, Achn107241, Achn009421, Achn360861, Achn093851, Achn078181, Achn234831, Achn092851, Achn094061, Achn197131,
Achn199631, Achn041811, Achn012321, Achn079751, Achn204471, Achn319641, Achn247091, Achn072531, Achn209581, Achn059021, Achn341461, Achn183271, Achn172881, Achn196251, Achn088251, Achn251881, Achn067891, Achn010691, Achn131361, Achn104271, Achn079221, Achn005241, Achn304361, Achn122311, Achn290831,
Achn361771, Achn203501, Achn235431, Achn175191, Achn010211, Achn356401, Achn070981, Achn363981, Achn292041, Achn283261, Achn189711, Achn077631, Achn379781, Achn110751, Achn243471, Achn068911, Achn207291, Achn185741, Achn180021, Achn084621, Achn138861, Achn264601, Achn330911, Achn257941, Achn026121,
Achn381221, Achn124281, Achn263131, Achn176751, Achn330551, Achn088211, Achn022491, Achn141621, Achn073541, Achn288591, Achn103921, Achn309481, Achn144691, Achn147741, Achn012921, Achn247151, Achn183281, Achn077211, Achn347931, Achn114291, Achn065751, Achn180611, Achn294091, Achn003871, Achn143291,
Achn127501, Achn200271, Achn219281, Achn361541, Achn143481, Achn231061, Achn234651, Achn150031, Achn175791, Achn002341, Achn171881, Achn342061, Achn362861, Achn028531, Achn064141, Achn222051, Achn174281, Achn042311, Achn355441, Achn031361, Achn312241, Achn378241, Achn299961, Achn085731, Achn019551,
Achn290811, Achn134721, Achn351691, Achn055161, Achn360211, Achn208661, Achn062881, Achn255401, Achn295341, Achn135781, Achn164181, Achn174161, Achn274851, Achn076301, Achn145671, Achn369601, Achn337931, Achn291641, Achn318601, Achn081371, Achn006681, Achn055951, Achn229041, Achn192001, Achn097801,
Achn004331, Achn306921, Achn255911, Achn310741, Achn004321, Achn381711, Achn007611, Achn077401, Achn347701, Achn288291, Achn095551, Achn246351, Achn259901, Achn155671, Achn274441, Achn173091, Achn385891, Achn108451, Achn246531, Achn384871, Achn373831, Achn072371, Achn334511, Achn325431, Achn159911,
Achn262831, Achn211471, Achn044961, Achn356421, Achn160521, Achn047841, Achn125691, Achn130271, Achn281261, Achn093811, Achn178381, Achn320891, Achn303991, Achn248151, Achn003011, Achn330471, Achn000551, Achn287461, Achn383691, Achn194811, Achn341371, Achn187621, Achn009371, Achn354791, Achn201231,
Achn351251, Achn103881, Achn041291, Achn237071, Achn152201, Achn039061, Achn326201, Achn017321, Achn009351, Achn264091, Achn017621, Achn106631, Achn164561, Achn130381, Achn201151, Achn374941, Achn203081, Achn347831, Achn349021, Achn304471, Achn037651, Achn233941, Achn166711, Achn279741, Achn315631,
Achn367361, Achn147311, Achn357721, Achn062161, Achn285001, Achn167541, Achn023951, Achn232351, Achn105781, Achn104551, Achn200711, Achn073821, Achn163681, Achn177181, Achn239481, Achn326371, Achn031811, Achn091741, Achn376091, Achn103841, Achn165101, Achn317741, Achn287141, Achn103101, Achn187681,
Achn159601, Achn351021, Achn151751, Achn065391, Achn365201, Achn108651, Achn130351, Achn166901, Achn376931, Achn229491, Achn341251, Achn293921, Achn311651, Achn186121, Achn031791, Achn013811, Achn207681, Achn282851, Achn126751, Achn382961, Achn124861, Achn242131, Achn097851, Achn339051, Achn035681,
Achn257921, Achn227291, Achn181061, Achn365811, Achn154291, Achn312211, Achn115661, Achn300661, Achn307631, Achn344711, Achn224211, Achn002401, Achn339561, Achn108691, Achn162011, Achn166401, Achn048601, Achn113921, Achn047581, Achn339431, Achn227611, Achn145861, Achn083711, Achn298721, Achn170291,
Achn043231, Achn246981, Achn277371, Achn260261, Achn313391, Achn321941, Achn223891, Achn052081, Achn231891, Achn102711, Achn300301, Achn185301, Achn153961, Achn387251, Achn232881, Achn271851, Achn153581, Achn176281, Achn101431, Achn347201, Achn046441, Achn217781, Achn007271, Achn336191, Achn263101,
Achn064421, Achn054261, Achn102151, Achn252751, Achn165231, Achn251921, Achn343111, Achn163961, Achn244971, Achn289861, Achn375731, Achn075871, Achn270731, Achn062191, Achn230031, Achn248241, Achn141091, Achn354531, Achn125161, Achn351191, Achn379341, Achn072811, Achn273171, Achn238331, Achn243031,
Achn357301, Achn156231, Achn233301, Achn126211, Achn166671, Achn246911, Achn212431, Achn039801, Achn224841, Achn288111, Achn087671, Achn035151, Achn161921, Achn265311, Achn232401, Achn390151, Achn160531, Achn175171, Achn191591, Achn294161, Achn061621, Achn283641, Achn168881, Achn057861, Achn083321,
Achn284751, Achn043811, Achn290141, Achn345201, Achn114191, Achn305881, Achn288791, Achn106431, Achn256731, Achn038841, Achn090751, Achn012761, Achn346141, Achn364981, Achn096921, Achn328341, Achn249461, Achn096511, Achn242721, Achn357281, Achn372151, Achn272061, Achn135311, Achn017221, Achn131691,
Achn115471, Achn179091, Achn159621, Achn201901, Achn049911, Achn203301, Achn027091, Achn062771, Achn229951, Achn242991, Achn358861, Achn123231, Achn173001, Achn035931, Achn118071, Achn291631, Achn357021, Achn209341, Achn177931, Achn127581, Achn204261, Achn019311, Achn112951, Achn316401, Achn038641,
Achn143621, Achn091271, Achn321231, Achn081871, Achn325031, Achn387351, Achn082771, Achn105061, Achn227031, Achn198101, Achn204171, Achn236091, Achn289631, Achn083231, Achn133131, Achn248851, Achn066561, Achn100971, Achn060781, Achn158331, Achn249231, Achn375951, Achn149631, Achn103401, Achn017311,
Achn155931, Achn299221, Achn352731, Achn348941, Achn094001, Achn096211, Achn304451, Achn004111, Achn030541, Achn018651, Achn288401, Achn033921, Achn107001, Achn072901, Achn224661, Achn060811, Achn027251, Achn250161, Achn238191, Achn249211, Achn066571, Achn356941, Achn173081, Achn062151, Achn379641,
Achn382881, Achn376041, Achn220451, Achn317551, Achn386331, Achn098731, Achn060081, Achn280721, Achn101831, Achn179021, Achn054031, Achn088031, Achn371171, Achn124051, Achn186651, Achn324041, Achn013791, Achn208231, Achn056181, Achn083691, Achn377221, Achn164391, Achn107321, Achn056661, Achn006601,
Achn233211, Achn267101, Achn343611, Achn211731, Achn035131, Achn290221, Achn105431, Achn179431, Achn127831, Achn135971, Achn383781, Achn274351, Achn141001, Achn368771, Achn175341, Achn133091, Achn062091, Achn189321, Achn018481, Achn353561, Achn133401, Achn222941, Achn196601, Achn235021, Achn017411,
Achn280261, Achn032541, Achn079931, Achn091141, Achn082151, Achn188231, Achn195161, Achn019871, Achn337421, Achn116381, Achn357331, Achn336711, Achn175381, Achn175761, Achn031001, Achn257811, Achn262251, Achn313281, Achn241561, Achn311911, Achn163271, Achn095251, Achn365501, Achn030671, Achn000801,
Achn203851, Achn283191, Achn375621, Achn064401, Achn026231, Achn302351, Achn346991, Achn114351, Achn130661, Achn204681, Achn237021, Achn252811, Achn151451, Achn122331, Achn141921, Achn021241, Achn036861, Achn265501, Achn321821, Achn305531, Achn117771, Achn179441, Achn228891, Achn058441, Achn254191,
Achn155031, Achn375651, Achn314511, Achn361111, Achn170381, Achn310501, Achn069801, Achn106351, Achn239021, Achn074911, Achn232791, Achn295901, Achn293151, Achn035751, Achn040651, Achn232511, Achn112451, Achn126551, Achn158001, Achn069591, Achn143591, Achn080511, Achn310971, Achn010001, Achn372351,
Achn076271, Achn145291, Achn293881, Achn279681, Achn207031, Achn074441, Achn172761, Achn108701, Achn341191, Achn110861, Achn116571, Achn067541, Achn379681, Achn202061, Achn142491, Achn230451, Achn273671, Achn224751, Achn123791, Achn118011, Achn117541, Achn241791, Achn089541, Achn145141, Achn322761,
Achn148771, Achn093701, Achn337351, Achn111581, Achn174351, Achn330761, Achn176991, Achn124651, Achn120091, Achn012601, Achn346051, Achn382061, Achn312921, Achn344771, Achn152491, Achn331341, Achn213181, Achn207111, Achn315801, Achn006541, Achn261361, Achn283521, Achn362661, Achn166461, Achn300421,
Achn017881, Achn018091, Achn389101, Achn205811, Achn242471, Achn196211, Achn051561, Achn382131, Achn354991, Achn387201, Achn022301, Achn232811, Achn074611, Achn276901, Achn136091, Achn380851, Achn220111, Achn191761, Achn194711, Achn127311, Achn063971, Achn012461, Achn355261, Achn085391, Achn068941,
Achn046201, Achn112121, Achn255551, Achn076991, Achn147151, Achn221991, Achn132351, Achn263711, Achn374781, Achn346771, Achn347581, Achn228641, Achn070991, Achn365831, Achn005081, Achn359461, Achn363201, Achn073861, Achn384691, Achn011441, Achn005051, Achn011781, Achn327981, Achn172481, Achn207911,
Achn139551, Achn345761, Achn323031, Achn318951, Achn331561, Achn295061, Achn326491, Achn022801, Achn248091, Achn069861, Achn330211, Achn221781, Achn084001, Achn341221, Achn374271, Achn345631, Achn033941, Achn344761, Achn193941, Achn349901, Achn353101, Achn013181, Achn038271, Achn092031, Achn316871,
Achn060981, Achn333311, Achn280501, Achn271191, Achn365151, Achn211841, Achn266261, Achn141311, Achn314161, Achn315101, Achn038421, Achn109111, Achn209871, Achn077581, Achn043071, Achn332941, Achn107831, Achn083071, Achn243331, Achn223031, Achn075311, Achn175741, Achn158821, Achn135471, Achn219161,
Achn289951, Achn059661, Achn203821, Achn006451, Achn067931, Achn086361, Achn224681, Achn159181, Achn078931, Achn123521, Achn344171, Achn130581, Achn200131, Achn036501, Achn157101, Achn295011, Achn376751, Achn340551, Achn047791, Achn131271, Achn259681, Achn198121, Achn312901, Achn350461, Achn368611,
Achn290521, Achn210231, Achn138911, Achn258671, Achn366881, Achn257561, Achn354901, Achn091651, Achn082381, Achn144971, Achn215731, Achn292631, Achn270691, Achn082571, Achn378731, Achn356851, Achn104291, Achn338611, Achn120171, Achn063771, Achn198771, Achn039921, Achn233961, Achn106371, Achn300601,
Achn036781, Achn113541, Achn360101, Achn166821, Achn008321, Achn268491, Achn198451, Achn125271, Achn083081, Achn053341, Achn369781, Achn050431, Achn119301, Achn139041, Achn280441, Achn295661, Achn387641, Achn132051, Achn271311, Achn181181, Achn080581, Achn183651, Achn381701, Achn302641, Achn033511,
Achn379391, Achn386811, Achn106761, Achn327511, Achn128531, Achn157861, Achn363251, Achn092491, Achn158211, Achn334351, Achn046941, Achn323781, Achn117231, Achn387771, Achn016451, Achn170771, Achn170601, Achn161341, Achn276021, Achn060391, Achn004731, Achn142391, Achn337711, Achn331431, Achn149081,
Achn330421, Achn194221, Achn293061, Achn053611, Achn040521, Achn068371, Achn088871, Achn026241, Achn052981, Achn084291, Achn082081, Achn341841, Achn207811, Achn112661, Achn125731, Achn321511, Achn308881, Achn310141, Achn383951, Achn275091, Achn159461, Achn358161, Achn295291, Achn290191, Achn127691,
Achn157411, Achn067261, Achn188761, Achn313401, Achn302701, Achn155001, Achn171301, Achn216361, Achn250921, Achn334141, Achn162671, Achn067251, Achn226871, Achn245561, Achn118391, Achn351431, Achn297901, Achn157361, Achn201121, Achn239921, Achn038071, Achn188631, Achn281461, Achn013981, Achn098161,
Achn054521, Achn233741, Achn232821, Achn076381, Achn165421, Achn247581, Achn255361, Achn222641, Achn229291, Achn271791, Achn116931, Achn304631, Achn278571, Achn240881, Achn363391, Achn139221, Achn336181, Achn056671, Achn123441, Achn224921, Achn204901, Achn286981, Achn374371, Achn008971, Achn093961,
Achn089181, Achn141231, Achn235311, Achn179341, Achn038901, Achn168141, Achn352871, Achn235071, Achn307211, Achn017121, Achn128401, Achn179711, Achn243021, Achn329811, Achn328151, Achn241821, Achn016251, Achn044201, Achn108571, Achn015131, Achn125211, Achn132331, Achn106201, Achn001571, Achn143471,
Achn126251, Achn336641, Achn318101, Achn076591, Achn242261, Achn006151, Achn246791, Achn025161, Achn354191, Achn264441, Achn131071, Achn305021, Achn107111, Achn223741, Achn061341, Achn374221, Achn347801, Achn298061, Achn087041, Achn319531, Achn330531, Achn161031, Achn385741, Achn200901, Achn362771,
Achn103361, Achn044341, Achn077321, Achn010141, Achn133601, Achn069371, Achn120031, Achn339471, Achn187801, Achn298921, Achn106251, Achn212201, Achn250611, Achn190871, Achn256741, Achn375061, Achn047441, Achn070851, Achn340681, Achn034761, Achn002531, Achn372701, Achn211911, Achn248301, Achn356961,
Achn198001, Achn263861, Achn250021, Achn249321, Achn263161, Achn304971, Achn370271, Achn234051, Achn084881, Achn323981, Achn164221, Achn048541, Achn053661, Achn143111, Achn331011, Achn050211, Achn308401, Achn094611, Achn280171, Achn088431, Achn114591, Achn044321, Achn385761, Achn159131, Achn329471,
Achn385421, Achn379461, Achn277391, Achn069251, Achn254901, Achn295071, Achn149991, Achn172991, Achn386751, Achn262281, Achn386251, Achn190131, Achn164701, Achn195301, Achn213831, Achn047671, Achn362081, Achn174781, Achn385581, Achn129071, Achn213891, Achn259421, Achn339861, Achn389911, Achn248311,
Achn102601, Achn141251, Achn313691, Achn002511, Achn357741, Achn109671, Achn175471, Achn335991, Achn344901, Achn133901, Achn046401, Achn329421, Achn314221, Achn236851, Achn298621, Achn098141, Achn387151, Achn269571, Achn304391, Achn126141, Achn204141, Achn146271, Achn075001, Achn369771, Achn225461,
Achn361531, Achn196761, Achn347541, Achn309821, Achn037541, Achn257741, Achn130451, Achn135261, Achn064381, Achn364021, Achn291911, Achn000421, Achn378371, Achn029821, Achn310901, Achn315491, Achn049881, Achn005981, Achn201331, Achn136601, Achn219761, Achn298661, Achn168821, Achn387291, Achn125491,
Achn135761, Achn247531, Achn015991, Achn010531, Achn259961, Achn024081, Achn371421, Achn237601, Achn318281, Achn095701, Achn126721, Achn321981, Achn048451, Achn347691, Achn265341, Achn177361, Achn080051, Achn089351, Achn232681, Achn299531, Achn220631, Achn318801, Achn025451, Achn224151, Achn146491,
Achn176881, Achn361811, Achn248261, Achn374531, Achn131131, Achn201211, Achn085541, Achn113991, Achn201461, Achn338151, Achn065111, Achn049311, Achn007031, Achn302341, Achn037731, Achn310071, Achn225251, Achn130101, Achn302721, Achn157191, Achn386321, Achn249161, Achn317091, Achn183611, Achn348201,
Achn247491, Achn114281, Achn307321, Achn340581, Achn292081, Achn053851, Achn086941, Achn360621, Achn225071, Achn296581, Achn300101, Achn002481, Achn200841, Achn183991, Achn222651, Achn215161, Achn313171, Achn105891, Achn275461, Achn365601, Achn032191, Achn261381, Achn311991, Achn103471, Achn184061,
Achn104671, Achn133781, Achn072091, Achn222741, Achn388681, Achn259101, Achn353741, Achn086541, Achn115741, Achn030121, Achn017181, Achn053271, Achn028701, Achn317281, Achn232711, Achn127491, Achn100331, Achn329501, Achn055421, Achn277571, Achn348271, Achn390351, Achn345751, Achn091201, Achn186841,
Achn208651, Achn180781, Achn220101, Achn270211, Achn062141, Achn051141, Achn209451, Achn167811, Achn281781, Achn275441, Achn387331, Achn247741, Achn269931, Achn064431, Achn375411, Achn228311, Achn306221, Achn183561, Achn307011, Achn196041, Achn001351, Achn389881, Achn141361, Achn000191, Achn387941,
Achn161961, Achn127711, Achn274841, Achn281431, Achn096791, Achn383451, Achn010351, Achn048121, Achn028841, Achn290461, Achn075881, Achn101681, Achn380381, Achn265711, Achn338491, Achn236931, Achn380021, Achn157401, Achn057351, Achn188191, Achn321671, Achn357621, Achn213571, Achn180141, Achn128271,
Achn021501, Achn086291, Achn029591, Achn115221, Achn267051, Achn125301, Achn011831, Achn292101, Achn245841, Achn150691, Achn138471, Achn347151, Achn029941, Achn025531, Achn080821, Achn242821, Achn135201, Achn095541, Achn275701, Achn279811, Achn076841, Achn317831, Achn314691, Achn017711, Achn389711,
Achn258921, Achn203581, Achn148111, Achn148191, Achn246891, Achn020991, Achn233791, Achn024741, Achn258971, Achn361961, Achn321271, Achn262201, Achn259691, Achn257121, Achn355031, Achn282221, Achn058151, Achn269831, Achn138691, Achn335311, Achn134001, Achn204001, Achn251001, Achn253091, Achn068821,
Achn115301, Achn291651, Achn312411, Achn349261, Achn204741, Achn186541, Achn208241, Achn171481, Achn128651, Achn149701, Achn026721, Achn127391, Achn297261, Achn022751, Achn204941, Achn078711, Achn378201, Achn280631, Achn026471, Achn089961

Regulon: Achn141871 targets
